Organism: Aliidiomarina shirensis. Proteins placed by automatic annotation (unreviewed entries).

Sub-pathway: protoheme from protoporphyrin-IX
Step 1 of 1: protoporphyrin ferrochelatase (EC 4.98.1.1); coproporphyrin ferrochelatase (EC 4.99.1.9). Genes: hemH (CWE13_09765, A0A432WQS2)
  heme b + 2 H(+) = protoporphyrin IX + Fe(2+) [RHEA:22584]
  Fe-coproporphyrin III + 2 H(+) = coproporphyrin III + Fe(2+) [RHEA:49572]

Not placed at a step:
Other members. Genes: CWE13_09245 (A0A432WTB3)

Pathway: protoheme biosynthesis (porphyrin-containing compound metabolism) in Aliidiomarina shirensis.
